Organism: Pogonomyrmex barbatus. Proteins placed by automatic annotation (unreviewed entries).

Other members. Genes: LOC105430150 (A0A6I9WGG7)

Pathway: GMP biosynthesis (purine metabolism) in Pogonomyrmex barbatus.
